A KEGG organism pathway
Organism: Phenylobacterium parvum (Prokaryotes > Bacteria > Alphaproteobacteria > Phenylobacterium)
Projected from a reference pathway through KEGG orthologs, so not all of it need apply to this organism.
Only part of this genome's gene assignments is listed here.

Reactions:
  5-(5-Phospho-D-ribosylaminoformimino)-1-(5-phosphoribosyl)-imidazole-4-carboxamide <=> N-(5'-Phospho-D-1'-ribulosylformimino)-5-amino-1-(5''-phospho-D-ribosyl)-4-imidazolecarboxamide (R04640, EC 5.3.1.16). Catalysed by phosphoribosylformimino-5-aminoimidazole carboxamide ribotide isomerase: hisA (HYN04_12955).
  3-(Imidazol-4-yl)-2-oxopropyl phosphate <=> L-Histidinol phosphate. L-Histidinol phosphate + 2-Oxoglutarate <=> 3-(Imidazol-4-yl)-2-oxopropyl phosphate + L-Glutamate (R03243, EC 2.6.1.9). Catalysed by histidinol-phosphate aminotransferase: HYN04_02105.
  L-Histidinol => L-Histidinal. L-Histidinol + NAD+ <=> L-Histidinal + NADH + H+ (R03012, EC 1.1.1.23). Catalysed by histidinol dehydrogenase: hisD (HYN04_04540).
  L-Histidinal => L-Histidine. L-Histidinal + H2O + NAD+ <=> L-Histidine + NADH + H+ (R01163, EC 1.1.1.23). Catalysed by histidinol dehydrogenase: hisD.
  L-Glutamate + L-Cysteine => gamma-L-Glutamyl-L-cysteine. ATP + L-Glutamate + L-Cysteine <=> ADP + Orthophosphate + gamma-L-Glutamyl-L-cysteine (R00894, EC 6.3.2.2). Catalysed by glutamate---cysteine ligase: HYN04_10405.
  Imidazole-4-acetaldehyde => Imidazole-4-acetate. Imidazole-4-acetaldehyde + NAD+ + H2O <=> Imidazole-4-acetate + NADH + H+ (R04065, EC 1.2.1.3). Catalysed by aldehyde dehydrogenase (NAD+): HYN04_02745.

Name of this pathway: Histidine metabolism - Phenylobacterium parvum
KEGG pathway phb00340
Class: Metabolism > Amino acid metabolism
